Organism: Trinickia symbiotica. Proteins placed by automatic annotation (unreviewed entries).

Sub-pathway: L-glutamate 5-semialdehyde from L-glutamate
Step 1 of 2: glutamate 5-kinase (EC 2.7.2.11). Genes: proB (C0Z20_23225, A0A2N7WYZ0)
  L-glutamate + ATP = L-glutamyl 5-phosphate + ADP [RHEA:14877]
Step 2 of 2: glutamate-5-semialdehyde dehydrogenase (EC 1.2.1.41). Genes: proA (C0Z20_22915, A0A2N7WYH4)
  L-glutamate 5-semialdehyde + phosphate + NADP(+) = L-glutamyl 5-phosphate + NADPH + H(+) [RHEA:19541]

Sub-pathway: L-proline from L-glutamate 5-semialdehyde
Step 1 of 1: pyrroline-5-carboxylate reductase (EC 1.5.1.2). Genes: proC (C0Z20_22555, A0A2N7WYK2)
  L-proline + NAD(+) = (S)-1-pyrroline-5-carboxylate + NADH + 2 H(+) [RHEA:14105]
  L-proline + NADP(+) = (S)-1-pyrroline-5-carboxylate + NADPH + 2 H(+) [RHEA:14109]

Pathway: L-proline biosynthesis (amino-acid biosynthesis) in Trinickia symbiotica.
